2070688.3 (emmamglass/ProbioticsAndWomensHealth): Sulfur metabolism
Organism: Rubneribacter badeniensis
6 reactions and 52 genes.
The model file names no subsystems; reactions are grouped by the subsystem or pathway that their identifiers have in BiGG, VMH, KEGG or MetaCyc, so a group may be only a fragment of its pathway.
Gene identifiers with a prefix, such as spt:SPA1833, appear to be sequence matches in KEGG and can belong to other species.

reaction | equation | compartment | EC | gene rule | PMID
rxn16343_c: dimethyl sulfide:menaquinone oxidoreductase | Methyl sulfide + H2O + mql7 <=> DMSO + Menaquinol | cytosol | 1.8.5.3 | spt:SPA1833 or mcu:HMPREF0573_11022 or ahe:Arch_1255 or hhsr:HSR6_0501 or smai:EXU30_12235 or halq:Hrr1229_017710 or air:NCTC12972_01616 or gpa:GPA_11580 or dmi:Desmer_1106 or fbl:Fbal_2429 or aeq:AEQU_0195 or ele:Elen_0466 or aeq:AEQU_0194 or aeq:AEQU_0349 or ele:Elen_0424 or shi:Shel_07320 or hvo:HVO_B0363 or dal:Dalk_4207 or aeq:AEQU_0197 or hme:HFX_2207 or hlc:CHINAEXTREME20680 or cut:CUTER_00970 or hab:SG26_16945 or gpa:GPA_10040 or swp:swp_0725 or ddh:Desde_1874 or vsh:BSZ05_00315 or sse:Ssed_1308 or hmu:Hmuk_3264 or ele:Elen_0423 or ele:Elen_2790 or gtl:EP073_10405 or vsc:VSVS12_01332 or hme:HFX_2209 or gpa:GPA_07500 or baci:B1NLA3E_19160 or hale:G3A49_07265 or lpil:LIP_0298 or ele:Elen_0464 or hsn:DV733_12500 | -
rxn07204_c: alkanesulfonate, reduced-FMN:oxygen oxidoreductase | Alkanesulfonate + O2 + FMNH2 <=> RCHO + H2O + FMN + Sulfite | cytosol | 1.14.14.5 | pam:PANA_1376 or arh:AHiyo8_35660 or ppse:BN5_4164 | -
rxn00378_c: Sulfite:ferricytochrome-c oxidoreductase | Sulfite + 2 Cytochrome c3+ + H2O <=> Sulfate + 2 Cytochrome c2+ + 3 H+ | cytosol | 1.8.2.1 | ccup:BKK81_25375 or cup:BKK80_31025 or ppk:U875_24315 or axy:AXYL_00293 or axo:NH44784_018901 | -
rxn32966_c: Sulfite oxidase | O2 + H2O + Sulfite => H2O2 + Sulfate + H+ | cytosol | 1.8.3.1 | bum:AXG89_02105 or fer:FNB15_14835 or nwr:E3U44_14230 | -
rxn33222_c: 3'-Phospho-5'-Adenylyl Sulfate 3'-Phosphohydrolase | H2O + 3-phosphoadenylylsulfate => Phosphate + APS | cytosol | 3.1.3.7 | ele:Elen_1808 | -
rxn00949_c: L-Homocysteine Hydrogen-Sulfide-Lyase (Deaminating; 2-Oxobutanoate-Forming) | H2O + Homocysteine => NH3 + H+ + 2-Oxobutyrate + H2S | cytosol | 4.4.1.2 | - | -